A KEGG organism pathway
Organism: Saccharothrix camelliae (Prokaryotes > Bacteria > Actinomycetota > Saccharothrix)
Genes are placed on KEGG's reference pathway by orthology. The organism may not use every step.
Only part of this genome's gene assignments is listed here.

Reaction sequence 1 (genes listed for only part of it)
1. D-Fructose 6-phosphate => D-Glucosamine 6-phosphate. L-Glutamine + D-Fructose 6-phosphate <=> L-Glutamate + D-Glucosamine 6-phosphate (R00768, EC 2.6.1.16). Catalysed by glutamine---fructose-6-phosphate transaminase (isomerizing): glmS (AB0F89_10380).
2. D-Glucosamine 6-phosphate <=> alpha-D-Glucosamine 1-phosphate. Reaction R02060.
3. alpha-D-Glucosamine 1-phosphate => N-Acetyl-alpha-D-glucosamine 1-phosphate. Acetyl-CoA + alpha-D-Glucosamine 1-phosphate <=> CoA + N-Acetyl-alpha-D-glucosamine 1-phosphate (R05332, EC 2.3.1.157). Catalysed by bifunctional UDP-N-acetylglucosamine pyrophosphorylase / glucosamine-1-phosphate N-acetyltransferase: glmU (AB0F89_03610).
4. N-Acetyl-alpha-D-glucosamine 1-phosphate => UDP-N-acetyl-alpha-D-glucosamine. UTP + N-Acetyl-alpha-D-glucosamine 1-phosphate <=> Diphosphate + UDP-N-acetyl-alpha-D-glucosamine (R00416, EC 2.7.7.23). Catalysed by bifunctional UDP-N-acetylglucosamine pyrophosphorylase / glucosamine-1-phosphate N-acetyltransferase: glmU.
5. UDP-N-acetyl-alpha-D-glucosamine => UDP-N-acetyl-3-(1-carboxyvinyl)-D-glucosamine. Phosphoenolpyruvate + UDP-N-acetyl-alpha-D-glucosamine <=> UDP-N-acetyl-3-(1-carboxyvinyl)-D-glucosamine + Orthophosphate (R00660, EC 2.5.1.7). Catalysed by UDP-N-acetylglucosamine 1-carboxyvinyltransferase: murA (AB0F89_13260).
6. UDP-N-acetyl-3-(1-carboxyvinyl)-D-glucosamine => UDP-N-acetylmuramate. Reaction R03191 or R03192.

Name of this pathway: Amino sugar and nucleotide sugar metabolism - Saccharothrix camelliae
KEGG pathway scah00520
Class: Metabolism > Glycan biosynthesis and metabolism

Modules complete in this genome
UDP-GlcNAc biosynthesis, prokaryotes, Fru-6P => UDP-GlcNAc (M00909)
UDP-MurNAc biosynthesis, Fru-6P => UDP-MurNAc (M00995)
